UMP biosynthesis via salvage pathway in Kocuria soli

Class: Pyrimidine metabolism. Proteins placed by automatic annotation (unreviewed entries).

Sub-pathway: UMP from uracil
Step 1 of 1: uracil phosphoribosyltransferase (EC 2.4.2.9). Genes: upp (EDL96_00950, A0A3N3ZTP6)
  UMP + diphosphate = 5-phospho-alpha-D-ribose 1-diphosphate + uracil [RHEA:13017]
